Organism: Zoogloea dura. Proteins placed by automatic annotation (unreviewed entries).

Member: D-alanine--D-alanine ligase (EC 6.3.2.4). Genes: ddl (HHL15_13970, A0A848G3Q9)
  2 D-alanine + ATP = D-alanyl-D-alanine + ADP + phosphate + H(+) [RHEA:11224]
Member: UDP-N-acetylmuramate dehydrogenase (EC 1.3.1.98). Genes: murB (HHL15_05075, A0A848G639)
  UDP-N-acetyl-alpha-D-muramate + NADP(+) = UDP-N-acetyl-3-O-(1-carboxyvinyl)-alpha-D-glucosamine + NADPH + H(+) [RHEA:12248]
Member: glutamate racemase (EC 5.1.1.3). Genes: murI (HHL15_22335, A0A848GCN8)
  L-glutamate = D-glutamate [RHEA:12813]
Member: UDP-N-acetylmuramoyl-L-alanine--D-glutamate ligase (EC 6.3.2.9). Genes: murD (HHL15_13990, A0A848G6Q3)
  UDP-N-acetyl-alpha-D-muramoyl-L-alanine + D-glutamate + ATP = UDP-N-acetyl-alpha-D-muramoyl-L-alanyl-D-glutamate + ADP + phosphate + H(+) [RHEA:16429]
Member: UDP-N-acetylglucosamine 1-carboxyvinyltransferase (EC 2.5.1.7). Genes: murA (HHL15_14470, A0A848G7Q4)
  phosphoenolpyruvate + UDP-N-acetyl-alpha-D-glucosamine = UDP-N-acetyl-3-O-(1-carboxyvinyl)-alpha-D-glucosamine + phosphate [RHEA:18681]
Member: UDP-N-acetylmuramate--L-alanine ligase (EC 6.3.2.8). Genes: murC (HHL15_13975, A0A848G6A1)
  UDP-N-acetyl-alpha-D-muramate + L-alanine + ATP = UDP-N-acetyl-alpha-D-muramoyl-L-alanine + ADP + phosphate + H(+) [RHEA:23372]
Member: UDP-N-acetylmuramoyl-L-alanyl-D-glutamate--2,6-diaminopimelate ligase (EC 6.3.2.13). Genes: murE (HHL15_14005, A0A848G7F7)
  UDP-N-acetyl-alpha-D-muramoyl-L-alanyl-D-glutamate + meso-2,6-diaminopimelate + ATP = UDP-N-acetyl-alpha-D-muramoyl-L-alanyl-gamma-D-glutamyl-meso-2,6-diaminopimelate + ADP + phosphate + H(+) [RHEA:23676]
Member: peptidoglycan glycosyltransferase (EC 2.4.99.28). Genes: HHL15_04865 (A0A848G1N9), rodA (HHL15_11140, A0A848G269), pbpC (HHL15_05705, A0A848G2E6), HHL15_11840 (A0A848G2L2), mtgA (HHL15_13550, A0A848G765), ftsW (HHL15_13985, A0A848GBG8)
  [GlcNAc-(1->4)-Mur2Ac(oyl-L-Ala-gamma-D-Glu-L-Lys-D-Ala-D-Ala)](n)-di-trans,octa-cis-undecaprenyl diphosphate + beta-D-GlcNAc-(1->4)-Mur2Ac(oyl-L-Ala-gamma-D-Glu-L-Lys-D-Ala-D-Ala)-di-trans,octa-cis-undecaprenyl diphosphate = [GlcNAc-(1->4)-Mur2Ac(oyl-L-Ala-gamma-D-Glu-L-Lys-D-Ala-D-Ala)](n+1)-di-trans,octa-cis-undecaprenyl diphosphate + di-trans,octa-cis-undecaprenyl diphosphate + H(+) [RHEA:23708]
Member: UDP-N-acetylmuramoyl-tripeptide--D-alanyl-D-alanine ligase (EC 6.3.2.10). Genes: murF (HHL15_14000, A0A848G6K4)
  D-alanyl-D-alanine + UDP-N-acetyl-alpha-D-muramoyl-L-alanyl-gamma-D-glutamyl-meso-2,6-diaminopimelate + ATP = UDP-N-acetyl-alpha-D-muramoyl-L-alanyl-gamma-D-glutamyl-meso-2,6-diaminopimeloyl-D-alanyl-D-alanine + ADP + phosphate + H(+) [RHEA:28374]
Member: phospho-N-acetylmuramoyl-pentapeptide-transferase (EC 2.7.8.13). Genes: mraY (HHL15_13995, A0A848G8Z4)
  UDP-N-acetyl-alpha-D-muramoyl-L-alanyl-gamma-D-glutamyl-meso-2,6-diaminopimeloyl-D-alanyl-D-alanine + di-trans,octa-cis-undecaprenyl phosphate = di-trans,octa-cis-undecaprenyl diphospho-N-acetyl-alpha-D-muramoyl-L-alanyl-D-glutamyl-meso-2,6-diaminopimeloyl-D-alanyl-D-alanine + UMP [RHEA:28386]
Member: undecaprenyldiphospho-muramoylpentapeptide beta-N-acetylglucosaminyltransferase (EC 2.4.1.227). Genes: murG (HHL15_13980, A0A848G6I8)
  di-trans,octa-cis-undecaprenyl diphospho-N-acetyl-alpha-D-muramoyl-L-alanyl-D-glutamyl-meso-2,6-diaminopimeloyl-D-alanyl-D-alanine + UDP-N-acetyl-alpha-D-glucosamine = di-trans,octa-cis-undecaprenyl diphospho-[N-acetyl-alpha-D-glucosaminyl-(1->4)]-N-acetyl-alpha-D-muramoyl-L-alanyl-D-glutamyl-meso-2,6-diaminopimeloyl-D-alanyl-D-alanine + UDP + H(+) [RHEA:31227]
Other members. Genes: murJ (HHL15_02625, A0A848FZX6), HHL15_07060 (A0A848G3C7), HHL15_10875 (A0A848G4Q9), HHL15_02865 (A0A848G4R4), mrdA (HHL15_11135, A0A848G5U0), ftsI (HHL15_14010, A0A848G7K0)

Pathway: peptidoglycan biosynthesis (cell wall biogenesis) in Zoogloea dura.
